One subsystem of Path2Models BMID000000140991, a genome-scale metabolic model of Schistosoma mansoni: 7 reactions and 5 genes.
The model assigns no subsystems; reactions are grouped by the KEGG pathway of their KEGG reaction, so a group may be only a fragment of its pathway. Arrows are two-way because the pipeline did not curate directions.

reaction | equation | compartment | EC | gene rule | PMID
ATP:adenylylsulfate 3'-phosphotransferase | H(+) + 3'-phosphoadenosine-5'-phosphosulfate + ADP ⇌ adenosine 5'-phosphosulfate + ATP | intracellular | 2.7.1.25 | Smp_154270 or Smp_008320 | -
ATP:sulfate adenylyltransferase | H(+) + ATP + sulfate ⇌ diphosphate(3-) + adenosine 5'-phosphosulfate | intracellular | 2.7.7.4 | Smp_154270 | -
3'-Phospho-5'-adenylyl sulfate 3'-phosphohydrolase | H2O + 3'-phosphoadenosine-5'-phosphosulfate ⇌ adenosine 5'-phosphosulfate + phosphate | intracellular | 3.1.3.7 | Smp_008320 or Smp_154270 | -
ADP:sulfate adenylyltransferase | H(+) + sulfate + ADP ⇌ adenosine 5'-phosphosulfate + phosphate | intracellular | 2.7.7.5 | Smp_154270 | -
Adenylylsulfate sulfohydrolase | H2O + adenosine 5'-phosphosulfate ⇌ 2 H(+) + AMP + sulfate | intracellular | 3.6.2.1 | Smp_154270 | -
Sulfite:oxygen oxidoreductase | H2O + dioxygen + HSO(3)(-) ⇌ H(+) + hydrogen peroxide + sulfate | intracellular | 1.8.3.1 | Smp_048310 | -
O3-acetyl-L-serine:hydrogen-sulfide 2-amino-2-carboxyethyltransferase | acetate + L-cysteine zwitterion ⇌ O-acetyl-L-serine zwitterion + hydrogen sulfide | intracellular | 2.5.1.47, 2.5.1.49, 2.5.1.65, 4.2.99.8 | MetaCyc_SMP_125070_1_MONOMER or MetaCyc_SMP_125070_2_MONOMER | -

Subsystem: Sulfur metabolism